cAMP-dependent protein kinase catalytic subunit beta (cAMP-dependent protein kinase catalytic subunit, Pka-C1, UniProt Q9VL99)

Organism: Drosophila melanogaster
EC: 2.7.11.11

Function:
Serine/threonine-protein kinase involved in memory formation. Promotes long-term memory by phosphorylating meng and by regulating CrebB protein stability and activity.